Organism: Aeromonas lusitana. Proteins placed by automatic annotation (unreviewed entries).

Member: cellulose synthase (UDP-forming) (EC 2.4.1.12). Genes: bcsA (CUC44_07760, A0A2M8HBB5)
  [(1->4)-beta-D-glucosyl](n) + UDP-alpha-D-glucose = [(1->4)-beta-D-glucosyl](n+1) + UDP + H(+) [RHEA:19929]
Other members. Genes: CUC44_07755 (A0A2M8HB90)

Pathway: bacterial cellulose biosynthesis (glycan metabolism) in Aeromonas lusitana.
